L-valine biosynthesis

Organism: Sphagnum fallax
Source: SfallaxCyc enzyme list, placed on PMN pathways by enzyme name (computationally predicted pathway/genome database)

Reactions in order:
1. H+ + 2 pyruvate => (S)-2-acetolactate + CO2 (EC 2.2.1.6; ACETOLACTSYN-RXN)
   enzyme: acetolactate synthase, encoded by Sphfalx13G111300, Sphfalx04G094600, Sphfalx11G068100
2. (S)-2-acetolactate + NADPH + H+ => (2R)-2,3-dihydroxy-3-methylbutanoate + NADP+ (EC 1.1.1.86; ACETOLACTREDUCTOISOM-RXN)
   enzyme: (2R)-2,3-dihydroxy-3-methylbutanoate:NADP+ oxidoreductase (isomerizing), encoded by Sphfalx13G008800, Sphfalx07G007700
3. (2R)-2,3-dihydroxy-3-methylbutanoate => 3-methyl-2-oxobutanoate + H2O (EC 4.2.1.9; DIHYDROXYISOVALDEHYDRAT-RXN)
   enzyme: 2,3-dihydroxy-isovalerate dehydratase, encoded by Sphfalx18G024100
4. L-glutamate + 3-methyl-2-oxobutanoate <=> L-valine + 2-oxoglutarate (EC 2.6.1.42; BRANCHED-CHAINAMINOTRANSFERVAL-RXN)
   no enzyme is linked to this step in the database

Genes (6): Sphfalx13G111300, Sphfalx04G094600, Sphfalx11G068100, Sphfalx13G008800, Sphfalx07G007700, Sphfalx18G024100

Identifier: VALSYN-PWY
Pathway class: L-valine Biosynthesis
Part of: superpathway of branched chain amino acid biosynthesis; superpathway of isoleucine and valine biosynthesis
Linked pathways: 3-methyl-2-oxobutanoate -> phosphopantothenate biosynthesis I -> L-alanine biosynthesis I -> L-leucine biosynthesis
Evidence in the reference record: experimental

Summary (from the reference record of this pathway):
All three branched-chain amino acids, leucine, isoleucine and valine, are essential amino acids, which human and animals must obtain from their diet. The biosynthesis pathways in plants are largely inferred from microbial pathways. Valine and leucine are both derived from pyruvate. Their biosynthesis shares the same initial steps. On the other hand, isoleucine is derived from threonine. However, the isoleucine biosynthesis pathway is almost parallel to valine biosynthesis, except for its first step which involves a threonine deaminase. These two pathways share four common enzymes, each enzyme has dual substrate specificity. Many steps in the branched-chain amino acid biosynthesis pathways are commercially significant targets for herbicides. They include threonine deaminase, acetolactate synthase, and ketol-acid reductoisomerase. This pathway occurs in plastids.
